Pathway: Purine metabolism - Butyrate-producing bacterium SS3/4
KEGG pathway bprs00230
Organism: Butyrate-producing bacterium SS3/4 (Prokaryotes > Bacteria > Clostridia > unclassified Eubacteriales)
Projected from a reference pathway through KEGG orthologs, so not all of it need apply to this organism.
Class: Metabolism > Nucleotide metabolism

De novo purine biosynthesis, PRPP + glutamine => IMP (module M00048, partly present)
1) 5-Phospho-alpha-D-ribose 1-diphosphate + L-Glutamine => 5-Phosphoribosylamine. 5-Phosphoribosylamine + Diphosphate + L-Glutamate <=> L-Glutamine + 5-Phospho-alpha-D-ribose 1-diphosphate + H2O (R01072, EC 2.4.2.14). Catalysed by amidophosphoribosyltransferase: CK3_24320.
2) 5-Phosphoribosylamine => 5'-Phosphoribosylglycinamide. ATP + 5-Phosphoribosylamine + Glycine <=> ADP + Orthophosphate + 5'-Phosphoribosylglycinamide (R04144, EC 6.3.4.13). Catalysed by phosphoribosylamine---glycine ligase: CK3_16000.
3) 5'-Phosphoribosylglycinamide => 5'-Phosphoribosyl-N-formylglycinamide. 10-Formyltetrahydrofolate + 5'-Phosphoribosylglycinamide <=> Tetrahydrofolate + 5'-Phosphoribosyl-N-formylglycinamide (R04325, EC 2.1.2.2). Catalysed by phosphoribosylglycinamide formyltransferase 1: CK3_16010.
4) 5'-Phosphoribosyl-N-formylglycinamide => 2-(Formamido)-N1-(5'-phosphoribosyl)acetamidine. ATP + 5'-Phosphoribosyl-N-formylglycinamide + L-Glutamine + H2O <=> ADP + Orthophosphate + 2-(Formamido)-N1-(5'-phosphoribosyl)acetamidine + L-Glutamate (R04463, EC 6.3.5.3). Catalysed by phosphoribosylformylglycinamidine synthase: CK3_24420.
5) 2-(Formamido)-N1-(5'-phosphoribosyl)acetamidine => Aminoimidazole ribotide. ATP + 2-(Formamido)-N1-(5'-phosphoribosyl)acetamidine <=> ADP + Orthophosphate + Aminoimidazole ribotide (R04208, EC 6.3.3.1). Catalysed by phosphoribosylformylglycinamidine cyclo-ligase: CK3_16020.
6) Aminoimidazole ribotide => 5-Carboxyamino-1-(5-phospho-D-ribosyl)imidazole. Reaction R07404. No gene is listed for this step.
7) 5-Carboxyamino-1-(5-phospho-D-ribosyl)imidazole <=> 1-(5-Phospho-D-ribosyl)-5-amino-4-imidazolecarboxylate (R07405, EC 5.4.99.18). Catalysed by 5-(carboxyamino)imidazole ribonucleotide mutase: CK3_16030.
8) 1-(5-Phospho-D-ribosyl)-5-amino-4-imidazolecarboxylate <=> 1-(5'-Phosphoribosyl)-5-amino-4-(N-succinocarboxamide)-imidazole. ATP + 1-(5-Phospho-D-ribosyl)-5-amino-4-imidazolecarboxylate + L-Aspartate <=> ADP + Orthophosphate + 1-(5'-Phosphoribosyl)-5-amino-4-(N-succinocarboxamide)-imidazole (R04591, EC 6.3.2.6). Catalysed by phosphoribosylaminoimidazole-succinocarboxamide synthase: CK3_24040.
9) 1-(5'-Phosphoribosyl)-5-amino-4-(N-succinocarboxamide)-imidazole <=> 1-(5'-Phosphoribosyl)-5-amino-4-imidazolecarboxamide. 1-(5'-Phosphoribosyl)-5-amino-4-(N-succinocarboxamide)-imidazole <=> Fumarate + 1-(5'-Phosphoribosyl)-5-amino-4-imidazolecarboxamide (R04559, EC 4.3.2.2). Catalysed by adenylosuccinate lyase: CK3_24330.
10) 1-(5'-Phosphoribosyl)-5-amino-4-imidazolecarboxamide => 1-(5'-Phosphoribosyl)-5-formamido-4-imidazolecarboxamide. 10-Formyltetrahydrofolate + 1-(5'-Phosphoribosyl)-5-amino-4-imidazolecarboxamide <=> Tetrahydrofolate + 1-(5'-Phosphoribosyl)-5-formamido-4-imidazolecarboxamide (R04560, EC 2.1.2.3). Catalysed by phosphoribosylaminoimidazolecarboxamide formyltransferase / IMP cyclohydrolase: CK3_28010.
11) 1-(5'-Phosphoribosyl)-5-formamido-4-imidazolecarboxamide <=> IMP. IMP + H2O <=> 1-(5'-Phosphoribosyl)-5-formamido-4-imidazolecarboxamide (R01127, EC 3.5.4.10). Catalysed by phosphoribosylaminoimidazolecarboxamide formyltransferase / IMP cyclohydrolase: CK3_28010; IMP cyclohydrolase: CK3_28020.

Guanine ribonucleotide biosynthesis, IMP => GDP,GTP (module M00050, partly present)
1) IMP => Xanthosine 5'-phosphate. IMP + NAD+ + H2O <=> Xanthosine 5'-phosphate + NADH + H+ (R01130, EC 1.1.1.205). Catalysed by IMP dehydrogenase: CK3_32080.
2) Xanthosine 5'-phosphate => GMP. ATP + Xanthosine 5'-phosphate + Ammonia <=> AMP + Diphosphate + GMP (R01230, EC 6.3.5.2). Catalysed by GMP synthase (glutamine-hydrolysing): CK3_03460. Alternatively: ATP + Xanthosine 5'-phosphate + L-Glutamine + H2O <=> AMP + Diphosphate + GMP + L-Glutamate (R01231, EC 6.3.5.2). Catalysed by GMP synthase (glutamine-hydrolysing): CK3_03460.
3) GMP <=> GDP. ATP + GMP <=> ADP + GDP (R00332, EC 2.7.4.8). Catalysed by guanylate kinase: CK3_20500, CK3_28310.
4) GDP <=> GTP. Reaction R00330. No gene is listed for this step.

Adenine ribonucleotide biosynthesis, IMP => ADP,ATP (module M00049, partly present)
1) IMP => N6-(1,2-Dicarboxyethyl)-AMP. GTP + IMP + L-Aspartate <=> GDP + Orthophosphate + N6-(1,2-Dicarboxyethyl)-AMP (R01135, EC 6.3.4.4). Catalysed by adenylosuccinate synthase: CK3_24350.
2) N6-(1,2-Dicarboxyethyl)-AMP => AMP. N6-(1,2-Dicarboxyethyl)-AMP <=> Fumarate + AMP (R01083, EC 4.3.2.2). Catalysed by adenylosuccinate lyase: CK3_24330.
3) AMP <=> ADP. Reaction R00127 or R00333. No gene is listed for this step.
4) ADP <=> ATP. Reaction R00331. No gene is listed for this step.

Further reactions
  Adenosine => Inosine. Adenosine + H2O <=> Inosine + Ammonia (R01560, EC 3.5.4.4). Catalysed by adenosine deaminase: CK3_00410; purine-nucleoside/S-methyl-5'-thioadenosine phosphorylase / adenosine deaminase: CK3_25570.
  Inosine <=> Hypoxanthine. Inosine + Orthophosphate <=> Hypoxanthine + alpha-D-Ribose 1-phosphate (R01863, EC 2.4.2.1). Catalysed by purine-nucleoside phosphorylase: CK3_28100, CK3_34380; purine-nucleoside/S-methyl-5'-thioadenosine phosphorylase / adenosine deaminase: CK3_25570.
  (S)-Allantoin <=> Allantoate. (S)-Allantoin + H2O <=> Allantoate (R02425, EC 3.5.2.5). Catalysed by allantoinase: CK3_06290.
  Guanosine <=> Guanine. Guanosine + Orthophosphate <=> Guanine + alpha-D-Ribose 1-phosphate (R02147, EC 2.4.2.1). Catalysed by purine-nucleoside phosphorylase: CK3_28100, CK3_34380; purine-nucleoside/S-methyl-5'-thioadenosine phosphorylase / adenosine deaminase: CK3_25570.
  D-Ribose 5-phosphate => 5-Phospho-alpha-D-ribose 1-diphosphate. ATP + D-Ribose 5-phosphate <=> AMP + 5-Phospho-alpha-D-ribose 1-diphosphate (R01049, EC 2.7.6.1). Catalysed by ribose-phosphate pyrophosphokinase: CK3_08810, CK3_24930.
  1-(5'-Phosphoribosyl)-5-amino-4-imidazolecarboxamide <=> 5-Amino-4-imidazolecarboxyamide. 1-(5'-Phosphoribosyl)-5-amino-4-imidazolecarboxamide + Diphosphate <=> 5-Amino-4-imidazolecarboxyamide + 5-Phospho-alpha-D-ribose 1-diphosphate (R04378, EC 2.4.2.7). Catalysed by adenine phosphoribosyltransferase: CK3_15560, CK3_34760.
  Adenine => Hypoxanthine. Adenine + H2O <=> Hypoxanthine + Ammonia (R01244, EC 3.5.4.2). Catalysed by adenine deaminase: CK3_07490.
  Hypoxanthine => IMP. IMP + Diphosphate <=> Hypoxanthine + 5-Phospho-alpha-D-ribose 1-diphosphate (R01132, EC 2.4.2.8). Catalysed by hypoxanthine phosphoribosyltransferase: CK3_01560.
  Adenine <=> Deoxyadenosine. Deoxyadenosine + Orthophosphate <=> Adenine + 2-Deoxy-D-ribose 1-phosphate (R02557, EC 2.4.2.1). Catalysed by purine-nucleoside phosphorylase: CK3_28100, CK3_34380.
  Deoxyadenosine => Deoxyinosine. Deoxyadenosine + H2O <=> Deoxyinosine + Ammonia (R02556, EC 3.5.4.4). Catalysed by adenosine deaminase: CK3_00410.
  Deoxyinosine <=> Hypoxanthine. Deoxyinosine + Orthophosphate <=> Hypoxanthine + 2-Deoxy-D-ribose 1-phosphate (R02748, EC 2.4.2.1). Catalysed by purine-nucleoside phosphorylase: CK3_28100, CK3_34380.
  AMP <=> Adenine. AMP + Diphosphate <=> Adenine + 5-Phospho-alpha-D-ribose 1-diphosphate (R00190, EC 2.4.2.7). Catalysed by adenine phosphoribosyltransferase: CK3_15560, CK3_34760.
  Adenosine <=> Adenine. Adenosine + Orthophosphate <=> Adenine + alpha-D-Ribose 1-phosphate (R01561, EC 2.4.2.1). Catalysed by purine-nucleoside phosphorylase: CK3_28100, CK3_34380; purine-nucleoside/S-methyl-5'-thioadenosine phosphorylase / adenosine deaminase: CK3_25570.
  Xanthine => Xanthosine 5'-phosphate. Xanthosine 5'-phosphate + Diphosphate <=> Xanthine + 5-Phospho-alpha-D-ribose 1-diphosphate (R02142, EC 2.4.2.22, 2.4.2.8). Catalysed by hypoxanthine phosphoribosyltransferase: CK3_01560; xanthine phosphoribosyltransferase: CK3_31730.
  Xanthosine <=> Xanthine. Xanthosine + Orthophosphate <=> Xanthine + alpha-D-Ribose 1-phosphate (R02297, EC 2.4.2.1). Catalysed by purine-nucleoside phosphorylase: CK3_28100, CK3_34380.
  Carbamoyl phosphate => HCO3- + Ammonia. ATP + Ammonia + HCO3- <=> ADP + Carbamoyl phosphate + H2O (R00150, EC 2.7.2.2). Catalysed by carbamate kinase: CK3_29150.
  P1,P4-Bis(5'-adenosyl)tetraphosphate => ADP. P1,P4-Bis(5'-adenosyl)tetraphosphate + H2O <=> 2 ADP (R00125, EC 3.6.1.41). Catalysed by bis(5'-nucleosyl)-tetraphosphatase (symmetrical): CK3_27080.
  ADP => dADP. dADP + Thioredoxin disulfide + H2O <=> Thioredoxin + ADP (R02017, EC 1.17.4.1). Catalysed by ribonucleoside-diphosphate reductase beta chain: CK3_14560.
  ATP => dATP. ATP + Formate <=> dATP + CO2 + H2O (R11634, EC 1.1.98.6). Catalysed by ribonucleoside-triphosphate reductase (formate): CK3_02300, CK3_21360, CK3_22750.
  Guanine => GMP. GMP + Diphosphate <=> Guanine + 5-Phospho-alpha-D-ribose 1-diphosphate (R01229, EC 2.4.2.22, 2.4.2.8). Catalysed by hypoxanthine phosphoribosyltransferase: CK3_01560; xanthine phosphoribosyltransferase: CK3_31730.
  GDP => dGDP. dGDP + Thioredoxin disulfide + H2O <=> GDP + Thioredoxin (R02019, EC 1.17.4.1). Catalysed by ribonucleoside-diphosphate reductase beta chain: CK3_14560.
  dGTP => dGMP. dGTP + H2O <=> dGMP + Diphosphate (R01855, EC 3.6.1.-). Catalysed by XTP/dITP diphosphohydrolase: CK3_09890.
  dGMP <=> dGDP. ATP + dGMP <=> ADP + dGDP (R02090, EC 2.7.4.8). Catalysed by guanylate kinase: CK3_20500, CK3_28310.
  N6-Succino-2-amino-2'-deoxyadenylate => dZMP. N6-Succino-2-amino-2'-deoxyadenylate <=> dZMP + Fumarate (R12851, EC 4.3.2.2). Catalysed by adenylosuccinate lyase: CK3_24330.
  dZMP => dZDP. dZMP + ATP <=> dZDP + ADP (R12852, EC 2.7.4.8). Catalysed by guanylate kinase: CK3_20500, CK3_28310.
  Deoxyguanosine <=> Guanine. Deoxyguanosine + Orthophosphate <=> Guanine + 2-Deoxy-D-ribose 1-phosphate (R01969, EC 2.4.2.1). Catalysed by purine-nucleoside phosphorylase: CK3_28100, CK3_34380.
  dGTP => Deoxyguanosine. dGTP + H2O <=> Deoxyguanosine + Triphosphate (R01856, EC 3.1.5.1). Catalysed by dGTPase: CK3_23210.
  GTP => Guanosine 3'-diphosphate 5'-triphosphate. ATP + GTP <=> AMP + Guanosine 3'-diphosphate 5'-triphosphate (R00429, EC 2.7.6.5). Catalysed by GTP diphosphokinase / guanosine-3',5'-bis(diphosphate) 3'-diphosphatase: CK3_04110; GTP pyrophosphokinase: CK3_13660, CK3_14500, CK3_16240.
  Guanosine 3'-diphosphate 5'-triphosphate <=> Guanosine 3',5'-bis(diphosphate). Guanosine 3'-diphosphate 5'-triphosphate + H2O <=> Guanosine 3',5'-bis(diphosphate) + Orthophosphate (R03409, EC 3.6.1.11, 3.6.1.40). Catalysed by exopolyphosphatase / guanosine-5'-triphosphate,3'-diphosphate pyrophosphatase: CK3_16520.
  Guanosine 3',5'-bis(diphosphate) <=> GDP. Guanosine 3',5'-bis(diphosphate) + H2O <=> GDP + Diphosphate (R00336, EC 3.1.7.2). Catalysed by GTP diphosphokinase / guanosine-3',5'-bis(diphosphate) 3'-diphosphatase: CK3_04110.
  GTP => dGTP. GTP + Formate <=> dGTP + CO2 + H2O (R11633, EC 1.1.98.6). Catalysed by ribonucleoside-triphosphate reductase (formate): CK3_02300, CK3_21360, CK3_22750.
  ITP => IMP. ITP + H2O <=> IMP + Diphosphate (R00720, EC 3.6.1.66). Catalysed by XTP/dITP diphosphohydrolase: CK3_09890.
  ADP-ribose => D-Ribose 5-phosphate. ADP-ribose + H2O <=> AMP + D-Ribose 5-phosphate (R01054, EC 3.6.1.13, 3.6.1.-). Catalysed by ADP-ribose diphosphatase: CK3_01890, CK3_09780.
  alpha-D-Ribose 1-phosphate <=> D-Ribose 5-phosphate (R01057, EC 5.4.2.2, 5.4.2.7). Catalysed by phosphoglucomutase: CK3_05150; phosphopentomutase: CK3_29370.
  XTP => Xanthosine 5'-phosphate. XTP + H2O <=> Xanthosine 5'-phosphate + Diphosphate (R02720, EC 3.6.1.66). Catalysed by XTP/dITP diphosphohydrolase: CK3_09890.
  dITP => 2'-Deoxyinosine 5'-phosphate. dITP + H2O <=> 2'-Deoxyinosine 5'-phosphate + Diphosphate (R03531, EC 3.6.1.66). Catalysed by XTP/dITP diphosphohydrolase: CK3_09890.

Compounds on the reference map, across all species
ATP; ADP; CO2; Ammonia; AMP; GDP; Glycine; DNA; GTP; RNA; Glyoxylate; 3'-Phosphoadenylyl sulfate; Adenosine 3',5'-bisphosphate; Sulfate; L-Glutamine; ITP; Urea; IDP; D-Ribose 5-phosphate; 5-Phospho-alpha-D-ribose 1-diphosphate; IMP; dATP; GMP; Adenine; Carbamoyl phosphate; dADP; Oxalate; Adenosine; Adenylyl sulfate; Guanine; Hypoxanthine; dGTP; HCO3-; Inosine; ADP-ribose; Deoxyguanosine; dAMP; dGDP; dGMP; Urate; Xanthine; Guanosine; Allantoate; Deoxyadenosine; 3',5'-Cyclic AMP; (S)-Ureidoglycolate; alpha-D-Ribose 1-phosphate; Xanthosine 5'-phosphate; XTP; Oxalureate; 3',5'-Cyclic GMP; Guanosine 3',5'-bis(diphosphate); P1,P4-Bis(5'-adenosyl)tetraphosphate; P1,P4-Bis(5'-guanosyl) tetraphosphate; dIDP; dITP; 3'-AMP; Oxamate; Xanthosine; (S)-Ureidoglycine; (R)(-)-Allantoin; (S)-Allantoin; 2',3'-Cyclic AMP; N-Formiminoglycine; 5-Phosphoribosylamine; Aminoimidazole ribotide; Adenosine tetraphosphate; Inosine 5'-tetraphosphate; N6-(1,2-Dicarboxyethyl)-AMP; 5'-Phosphoribosylglycinamide; 5-Amino-4-imidazolecarboxyamide; 5'-Phosphoribosyl-N-formylglycinamide; P1,P4-Bis(5'-xanthosyl) tetraphosphate; Guanosine 3'-diphosphate 5'-triphosphate; 2-(Formamido)-N1-(5'-phosphoribosyl)acetamidine; 1-(5'-Phosphoribosyl)-5-amino-4-imidazolecarboxamide; 1-(5'-Phosphoribosyl)-5-formamido-4-imidazolecarboxamide; 1-(5-Phospho-D-ribosyl)-5-amino-4-imidazolecarboxylate; 1-(5'-Phosphoribosyl)-5-amino-4-(N-succinocarboxamide)-imidazole; 5-Aminoimidazole; Deoxyinosine; Urate-3-ribonucleoside; 5-Ureido-4-imidazole carboxylate; 5-Amino-4-imidazole carboxylate; Acetyl adenylate; Guanosine 3'-phosphate; 2',3'-Cyclic GMP; Imidazolone; 2'-Deoxyinosine 5'-phosphate; P1,P3-Bis(5'-adenosyl) triphosphate; 5'-Benzoylphosphoadenosine; 5'-Butyrylphosphoinosine; 5-Hydroxyisourate; 5-Hydroxy-2-oxo-4-ureido-2,5-dihydro-1H-imidazole-5-carboxylate; 5-Carboxyamino-1-(5-phospho-D-ribosyl)imidazole; N6-Succino-2-amino-2'-deoxyadenylate; dZMP; dZDP; dZTP; 8-Hydroxyadenine; 2,8-Dihydroxyadenine

Modules complete in this genome
  PRPP biosynthesis, ribose-5P => PRPP (M00005)

Related pathways
  Pentose phosphate pathway; Arginine biosynthesis; Alanine, aspartate and glutamate metabolism; Glycine, serine and threonine metabolism; Glyoxylate and dicarboxylate metabolism; Thiamine metabolism; Riboflavin metabolism; Folate biosynthesis
